Pathway: Arginine and proline metabolism - Corticium candelabrum
KEGG pathway cclm00330
Organism: Corticium candelabrum (Eukaryotes > Animals > other Metazoa > Poriferans)
Projected from a reference pathway through KEGG orthologs, so not all of it need apply to this organism.
Only part of this genome's gene assignments is listed here.
Class: Metabolism > Amino acid metabolism

[GABA biosynthesis, eukaryotes, putrescine => GABA (module M00135, complete in this genome)]
1. Putrescine => N-Acetylputrescine. Reaction R01156.
2. N-Acetylputrescine => N4-Acetylaminobutanal. N-Acetylputrescine + H2O + Oxygen <=> N4-Acetylaminobutanal + Ammonia + Hydrogen peroxide (R04025, EC 1.4.3.4). Catalysed by monoamine oxidase: 134183871.
3. N4-Acetylaminobutanal => 4-Acetamidobutanoate. N4-Acetylaminobutanal + NAD+ + H2O <=> 4-Acetamidobutanoate + NADH + H+ (R05050, EC 1.2.1.3). Catalysed by aldehyde dehydrogenase family 9 member A1: 134191072; aldehyde dehydrogenase family 7 member A1: 134191856.
4. 4-Acetamidobutanoate => 4-Aminobutanoate. Reaction R01987.

[Proline biosynthesis, glutamate => proline (module M00015, partly present)]
1. L-Glutamate => L-Glutamyl 5-phosphate. ATP + L-Glutamate <=> ADP + L-Glutamyl 5-phosphate (R00239, EC 2.7.2.11). Catalysed by delta-1-pyrroline-5-carboxylate synthetase: 134181835.
2. L-Glutamyl 5-phosphate => L-Glutamate 5-semialdehyde. L-Glutamate 5-semialdehyde + Orthophosphate + NADP+ <=> L-Glutamyl 5-phosphate + NADPH + H+ (R03313, EC 1.2.1.41). Catalysed by delta-1-pyrroline-5-carboxylate synthetase: 134181835.
3. L-Glutamate 5-semialdehyde <=> (S)-1-Pyrroline-5-carboxylate. L-Glutamate 5-semialdehyde <=> (S)-1-Pyrroline-5-carboxylate + H2O (R03314). Non-enzymatic.
4. (S)-1-Pyrroline-5-carboxylate <=> L-Proline. Reaction R01251.

[Proline metabolism (module M00972, partly present)]
1. L-Ornithine <=> L-Glutamate 5-semialdehyde. L-Ornithine + 2-Oxoglutarate <=> L-Glutamate 5-semialdehyde + L-Glutamate (R00667, EC 2.6.1.13). Catalysed by ornithine--oxo-acid transaminase: 134178288.
2. L-Glutamate 5-semialdehyde <=> (S)-1-Pyrroline-5-carboxylate. L-Glutamate 5-semialdehyde <=> (S)-1-Pyrroline-5-carboxylate + H2O (R03314). Non-enzymatic.
3. (S)-1-Pyrroline-5-carboxylate <=> L-Proline. Reaction R01248 or R01251.
4. L-Proline => (S)-1-Pyrroline-5-carboxylate. L-Proline + Quinone <=> (S)-1-Pyrroline-5-carboxylate + Hydroquinone (R01253, EC 1.5.5.2). Catalysed by proline dehydrogenase: 134184812.

[Further reactions]
* S-Adenosyl-L-methionine => S-Adenosylmethioninamine. S-Adenosyl-L-methionine + H+ <=> S-Adenosylmethioninamine + CO2 (R00178, EC 4.1.1.50). Catalysed by S-adenosylmethionine decarboxylase: 134197415.
* Guanidinoacetate => Creatine. S-Adenosyl-L-methionine + Guanidinoacetate <=> S-Adenosyl-L-homocysteine + Creatine (R01883, EC 2.1.1.2). Catalysed by guanidinoacetate N-methyltransferase: 134182742.
* L-Arginine => L-Ornithine. L-Arginine + H2O <=> L-Ornithine + Urea (R00551, EC 3.5.3.1). Catalysed by arginase: 134179364.
* L-Arginine => N(omega)-Hydroxyarginine. L-Arginine + Oxygen + NADPH + H+ <=> N(omega)-Hydroxyarginine + NADP+ + H2O (R00558, EC 1.14.13.39). Catalysed by nitric-oxide synthase, brain: 134197323.
* N(omega)-Hydroxyarginine => Nitric oxide. NADPH + 2 N(omega)-Hydroxyarginine + 2 Oxygen + H+ <=> NADP+ + 2 Nitric oxide + 2 L-Citrulline + 2 H2O (R00111, EC 1.14.13.39). Catalysed by nitric-oxide synthase, brain: 134197323.
* 4-Guanidinobutanamide => 4-Guanidinobutanoate. 4-Guanidinobutanamide + H2O <=> 4-Guanidinobutanoate + Ammonia (R03180, EC 3.5.1.4). Catalysed by amidase: 134186987.
* 4-Aminobutyraldehyde => 4-Aminobutanoate. 4-Aminobutyraldehyde + NADP+ + H2O <=> 4-Aminobutanoate + NADPH + H+ (R01986, EC 1.2.1.3). Catalysed by aldehyde dehydrogenase family 9 member A1: 134191072; aldehyde dehydrogenase family 7 member A1: 134191856.
* 4-Aminobutyraldehyde => 4-Aminobutanoate. 4-Aminobutyraldehyde + NAD+ + H2O <=> 4-Aminobutanoate + NADH + H+ (R02549, EC 1.2.1.3). Catalysed by aldehyde dehydrogenase family 9 member A1: 134191072; aldehyde dehydrogenase family 7 member A1: 134191856.
* Putrescine => N-Acetylputrescine. Acetyl-CoA + Putrescine <=> CoA + N-Acetylputrescine (R01154, EC 2.3.1.57). Catalysed by diamine N-acetyltransferase: 134196499.
* L-erythro-4-Hydroxyglutamate => (4R)-4-Hydroxy-2-oxoglutarate. L-erythro-4-Hydroxyglutamate + 2-Oxoglutarate <=> (4R)-4-Hydroxy-2-oxoglutarate + L-Glutamate (R05052, EC 2.6.1.1). Catalysed by aspartate aminotransferase, mitochondrial: 134179180.
* D-Proline => 1-Pyrroline-2-carboxylate. D-Proline + Oxygen <=> 1-Pyrroline-2-carboxylate + Hydrogen peroxide (R02894, EC 1.4.3.3). Catalysed by D-amino-acid oxidase: 134189420.

[Modules complete in this genome]
* Polyamine biosynthesis, arginine => ornithine => putrescine (M00134)
* GABA biosynthesis, eukaryotes, putrescine => GABA (M00135)
* Creatine pathway (M00047)
